Organism: Coffea canephora
Source: MapMan bin assignment (PLAZA 5.0)

Genes assigned to this bin (1):
- Cc04_g08130

MapMan bin: Chromatin organisation > post-translational histone modification > PRC1 bifunctional histone ubiquitination and methylation reader complex > core components > LHP1-regulatory component ELP1
Identifier: 12.3.6.1.5
Parent bin: Chromatin organisation > post-translational histone modification > PRC1 bifunctional histone ubiquitination and methylation reader complex > core components
